Pathway: Sulfur relay system - Hyphomonas neptunium
KEGG pathway hne04122
Organism: Hyphomonas neptunium (Prokaryotes > Bacteria > Alphaproteobacteria > Hyphomonas)
The steps and any description are KEGG's general ones. This genome's genes are matched to them by orthology.
Class: Genetic Information Processing > Folding, sorting and degradation

Ubiquitin and ubiquitin-like proteins (Ubls) are signalling messengers that control many cellular functions, such as cell proliferation, apoptosis, and DNA repair. It is suggested that Ub-protein modification evolved from prokaryotic sulfurtransfer systems. Molybdenum cofactor (Moco) and thiamin are sulfur-containing cofactors whose biosynthesis includes a key sulfur transfer step that uses unique sulfur carrier proteins, MoaD and ThiS. Ubiquitin, MoaD, and ThiS are all structurally related proteins whose C-termini are activated through adenylation by homologous E1-like enzymes. s2T biosynthesis may share similar chemistry with Moco and thiamin synthesis. In Saccharomyces cerevisiae, Urm1 and Uba4 function as part of a ubl protein conjugation system, though they have sequence homology to bacterial sulfur-transfer enzymes and the ability to function in sulfur transfer.

## Interactions and regulation (reference wiring, genes placed by orthology)
  HNE_2620 [iscS] activates HNE_1419 [TST].
  HNE_1068 [moaD]/HNE_1548 [moaD] binds HNE_3431 [moeB].
  HNE_1068 [moaD]/HNE_1548 [moaD] activates moaE1/moaE2.
  HNE_2620 [iscS] activates HNE_3431 [moeB].

## Genes
  HNE_2620: class-V pyridoxal-phosphate-dependent aminotransferase, NifS/IscS family [K04487; EC 2.8.1.7]
  HNE_1419: putative sulfurtransferase [K01011; EC 2.8.1.1, 2.8.1.2]
  trmU (HNE_0641): tRNA (5-methylaminomethyl-2-thiouridylate)-methyltransferase [K00566; EC 2.8.1.13]
  moaE1 (HNE_1067): molybdopterin converting factor, subunit 2 [K03635; EC 2.8.1.12]
  moaE2 (HNE_1550): molybdopterin converting factor, subunit 2 [K03635; EC 2.8.1.12]
  moaA1 (HNE_1069): molybdenum cofactor biosynthesis protein MoaA [K03639; EC 4.1.99.22]
  moaA2 (HNE_1557): molybdenum cofactor biosynthesis protein MoaA [K03639; EC 4.1.99.22]
  HNE_1068: putative molybdopterin converting factor, subunit 1 [K03636]
  HNE_1548: putative molybdopterin converting factor [K03636]
  HNE_3431: putative molybdopterin biosynthesis protein MoeB [K21029; EC 2.7.7.80]
  moaC1 (HNE_1065): molybdenum cofactor biosynthesis protein C [K03637; EC 4.6.1.17]
  moaC2 (HNE_1552): molybdenum cofactor biosynthesis protein C [K03637; EC 4.6.1.17]
  moaB1 (HNE_1066): molybdenum cofactor biosynthesis protein B [K03638; EC 2.7.7.75]
  moaB2 (HNE_1551): molybdenum cofactor biosynthesis protein B [K03638; EC 2.7.7.75]
  thiS (HNE_2247): thiamine biosynthesis protein ThiS [K03154]
